UMP biosynthesis via de novo pathway in Grallaria varia

Class: Pyrimidine metabolism. Proteins placed by automatic annotation (unreviewed entries).

Sub-pathway: orotate from (S)-dihydroorotate (quinone route)
Step 1 of 1: dihydroorotate dehydrogenase (quinone) (EC 1.3.5.2). Genes: Dhodh (GRAVAR_R02139, A0A7K8ZM62)
  (S)-dihydroorotate + a quinone = orotate + a quinol [RHEA:30187]

Sub-pathway: UMP from orotate
Step 2 of 2: orotidine-5'-phosphate decarboxylase (EC 4.1.1.23); orotate phosphoribosyltransferase (EC 2.4.2.10). Genes: Umps (GRAVAR_R04935, A0A7K8ZS49)
  orotidine 5'-phosphate + H(+) = UMP + CO2 [RHEA:11596]
  orotidine 5'-phosphate + diphosphate = orotate + 5-phospho-alpha-D-ribose 1-diphosphate [RHEA:10380]
